A KEGG organism pathway
Organism: Teredinibacter turnerae (Prokaryotes > Bacteria > other Gammaproteobacteria > Teredinibacter)
Genes are placed on KEGG's reference pathway by orthology. The organism may not use every step.

Genes:
rpsA (TERTU_1393): ribosomal protein S1 [K02945]
rpsB (TERTU_1005): ribosomal protein S2 [K02967]
rpsC (TERTU_0914): ribosomal protein S3 [K02982]
rpsD (TERTU_0932): ribosomal protein S4 [K02986]
rpsE (TERTU_0925): ribosomal protein S5 [K02988]
rpsF (TERTU_0547): ribosomal protein S6 [K02990]
rpsG (TERTU_0887): ribosomal protein S7 [K02992]
rpsH (TERTU_0922): ribosomal protein S8 [K02994]
rpsI (TERTU_3679): ribosomal protein S9 [K02996]
rpsJ (TERTU_0907): ribosomal protein S10 [K02946]
rpsK (TERTU_0931): ribosomal protein S11 [K02948]
rpsL (TERTU_0886): ribosomal protein S12 [K02950]
rpsM (TERTU_0930): ribosomal protein S13 [K02952]
rpsN (TERTU_0921): ribosomal protein S14 [K02954]
rpsO (TERTU_3214): ribosomal protein S15 [K02956]
rpsP (TERTU_1159): ribosomal protein S16 [K02959]
rpsQ (TERTU_0917): ribosomal protein S17 [K02961]
rpsR (TERTU_0548): ribosomal protein S18 [K02963]
rpsS (TERTU_0912): ribosomal protein S19 [K02965]
rpsT (TERTU_0965): ribosomal protein S20 [K02968]
rpsU (TERTU_3162): ribosomal protein S21 [K02970]
rplA (TERTU_0879): ribosomal protein L1 [K02863]
rplB (TERTU_0911): ribosomal protein L2 [K02886]
rplC (TERTU_0908): ribosomal protein L3 [K02906]
rplD (TERTU_0909): ribosomal protein L4 [K02926]
rplE (TERTU_0920): ribosomal protein L5 [K02931]
TERTU_0923: ribosomal protein L6 [K02933]
rplL (TERTU_0882): ribosomal protein L7/L12 [K02935]
rplI (TERTU_0550): ribosomal protein L9 [K02939]
rplJ (TERTU_0881): ribosomal protein L10 [K02864]
rplK (TERTU_0878): ribosomal protein L11 [K02867]
rplM (TERTU_3680): ribosomal protein L13 [K02871]
rplN (TERTU_0918): ribosomal protein L14 [K02874]
rplO (TERTU_0927): ribosomal protein L15 [K02876]
rplP (TERTU_0915): ribosomal protein L16 [K02878]
rplQ (TERTU_0934): ribosomal protein L17 [K02879]
rplR (TERTU_0924): ribosomal protein L18 [K02881]
rplS (TERTU_1162): ribosomal protein L19 [K02884]
rplT (TERTU_1458): ribosomal protein L20 [K02887]
rplU (TERTU_0960): ribosomal protein L21 [K02888]
rplV (TERTU_0913): ribosomal protein L22 [K02890]
rplW (TERTU_0910): ribosomal protein L23 [K02892]
rplX (TERTU_0919): ribosomal protein L24 [K02895]
rplY (TERTU_3852): ribosomal protein L25/general stress protein Ctc [K02897]
rpmA (TERTU_0961): ribosomal protein L27 [K02899]
rpmB (TERTU_0181): ribosomal protein L28 [K02902]
rpmC (TERTU_0916): ribosomal protein L29 [K02904]
rpmD (TERTU_0926): ribosomal protein L30 [K02907]
rpmE (TERTU_3587): ribosomal protein L31 [K02909]
rpmF (TERTU_1716): ribosomal protein L32 [K02911]
rpmG (TERTU_0180): ribosomal protein L33 [K02913]
rrsA (TERTU_0692): 16S ribosomal RNA [K01977]
rrsC (TERTU_4558): 16S ribosomal RNA [K01977]
rrsB (TERTU_1069): 16S ribosomal RNA [K01977]
rrlA (TERTU_0701): 23S ribosomal RNA [K01980]
rrlB (TERTU_1072): 23S ribosomal RNA [K01980]
rrlC (TERTU_4555): 23S ribosomal RNA [K01980]
rrfA (TERTU_0702): 5S ribosomal RNA [K01985]
rrfB (TERTU_1073): 5S ribosomal RNA [K01985]
rrfC (TERTU_4554): 5S ribosomal RNA [K01985]

This pathway is Ribosome - Teredinibacter turnerae.
KEGG pathway ttu03010
Class: Genetic Information Processing > Translation
